Organism: Davidia involucrata
Source: MapMan bin assignment (PLAZA 5.0)

Genes assigned to this bin (1):
- Dinv30539

MapMan bin: Cell cycle organisation > cytokinesis > phragmoplast disassembly > Katanin ATP-dependent microtubule severing complex > catalytic component
Identifier: 13.4.4.2.1
Parent bin: Cell cycle organisation > cytokinesis > phragmoplast disassembly > Katanin ATP-dependent microtubule severing complex
